# Multi-process regulation > Programmed Cell Death (PCD) system > PCD regulatory protein (LSD/LOL)

Organism: Asparagus officinalis
Source: MapMan bin assignment (PLAZA 5.0)

Genes assigned to this bin (4):
evm.TU.AsparagusV1_08.159.V1.1, evm.TU.AsparagusV1_06.33.V1.1, evm.TU.AsparagusV1_Unassigned.1034.V1.1, evm.TU.AsparagusV1_05.2019.V1.1

Identifier: 27.2.1
Parent bin: Multi-process regulation > Programmed Cell Death (PCD) system
